L-alanine degradation via transaminase pathway in Oceanites oceanicus

Class: Amino-acid degradation. Proteins placed by automatic annotation (unreviewed entries).

Sub-pathway: pyruvate from L-alanine
Step 1 of 1: alanine transaminase (EC 2.6.1.2). Genes: Gpt2 (OCEOCE_R08611, A0A7K8U488)
  L-alanine + 2-oxoglutarate = pyruvate + L-glutamate [RHEA:19453]
